Carbohydrate metabolism > sucrose metabolism > degradation > hexokinase
Asparagus officinalis, MapMan bin assignment (PLAZA 5.0)

Identifier: 3.1.4.3
Parent bin: Carbohydrate metabolism > sucrose metabolism > degradation

Genes assigned to this bin (9):
evm.TU.AsparagusV1_01.2150.V1.1, evm.TU.AsparagusV1_01.294.V1.1, evm.TU.AsparagusV1_03.716.V1.1, evm.TU.AsparagusV1_05.2681.V1.1, evm.TU.AsparagusV1_05.85.V1.1, evm.TU.AsparagusV1_07.1570.V1.1, evm.TU.AsparagusV1_08.231.V1.1, evm.TU.AsparagusV1_Unassigned.1172.V1.1, evm.TU.AsparagusV1_Unassigned.888.V1.1
